Organism: Methanobrevibacter filiformis. Proteins placed by automatic annotation (unreviewed entries).

Sub-pathway: (S)-tetrahydrodipicolinate from L-aspartate
Step 1 of 4: aspartate kinase (EC 2.7.2.4). Genes: ask (MBFIL_01660, A0A166F9J3)
  L-aspartate + ATP = 4-phospho-L-aspartate + ADP [RHEA:23776]
Step 2 of 4: aspartate-semialdehyde dehydrogenase (EC 1.2.1.11). Genes: asd (MBFIL_01630, A0A166CXA8)
  L-aspartate 4-semialdehyde + phosphate + NADP(+) = 4-phospho-L-aspartate + NADPH + H(+) [RHEA:24284]
Step 3 of 4: 4-hydroxy-tetrahydrodipicolinate synthase (EC 4.3.3.7). Genes: dapA (MBFIL_01650, A0A166F9I2)
  L-aspartate 4-semialdehyde + pyruvate = (2S,4S)-4-hydroxy-2,3,4,5-tetrahydrodipicolinate + H2O + H(+) [RHEA:34171]
Step 4 of 4: 4-hydroxy-tetrahydrodipicolinate reductase (EC 1.17.1.8). Genes: dapB (MBFIL_01640, A0A166F9G3)
  (S)-2,3,4,5-tetrahydrodipicolinate + NAD(+) + H2O = (2S,4S)-4-hydroxy-2,3,4,5-tetrahydrodipicolinate + NADH + H(+) [RHEA:35323]
  (S)-2,3,4,5-tetrahydrodipicolinate + NADP(+) + H2O = (2S,4S)-4-hydroxy-2,3,4,5-tetrahydrodipicolinate + NADPH + H(+) [RHEA:35331]

Sub-pathway: LL-2,6-diaminopimelate from (S)-tetrahydrodipicolinate (aminotransferase route)
Step 1 of 1: LL-diaminopimelate aminotransferase (EC 2.6.1.83). Genes: dapL (MBFIL_08210, A0A166CMB9)
  (2S,6S)-2,6-diaminopimelate + 2-oxoglutarate = (S)-2,3,4,5-tetrahydrodipicolinate + L-glutamate + H2O + H(+) [RHEA:23988]

Sub-pathway: DL-2,6-diaminopimelate from LL-2,6-diaminopimelate
Step 1 of 1: diaminopimelate epimerase (EC 5.1.1.7). Genes: dapF (MBFIL_07070, A0A166D957)
  (2S,6S)-2,6-diaminopimelate = meso-2,6-diaminopimelate [RHEA:15393]

Sub-pathway: L-lysine from DL-2,6-diaminopimelate
Step 1 of 1: diaminopimelate decarboxylase (EC 4.1.1.20). Genes: lysA (MBFIL_07060, A0A166D920)
  meso-2,6-diaminopimelate + H(+) = L-lysine + CO2 [RHEA:15101]

Pathway: L-lysine biosynthesis via DAP pathway (amino-acid biosynthesis) in Methanobrevibacter filiformis.
